Protein biosynthesis > ribosome biogenesis > large ribosomal subunit (LSU) > LSU proteome > component RPL40
Spirodela polyrhiza, MapMan bin assignment (PLAZA 5.0)

Identifier: 17.1.2.1.43
Parent bin: Protein biosynthesis > ribosome biogenesis > large ribosomal subunit (LSU) > LSU proteome

Genes assigned to this bin (2):
- Spipo0G0002100
- Spipo13G0003700
